Glycerol degradation via glycerol kinase pathway in Pseudoduganella namucuonensis

Class: Polyol metabolism. Proteins placed by automatic annotation (unreviewed entries).

Sub-pathway: sn-glycerol 3-phosphate from glycerol
Step 1 of 1: glycerol kinase (EC 2.7.1.30). Genes: glpK (SAMN05216552_1001244, A0A1I7EYL4), glpK (SAMN05216552_1009158, A0A1I7IY99)
  glycerol + ATP = sn-glycerol 3-phosphate + ADP + H(+) [RHEA:21644]
